Glycerol degradation via glycerol kinase pathway in Clostridium uliginosum

Class: Polyol metabolism. Proteins placed by automatic annotation (unreviewed entries).

Sub-pathway: sn-glycerol 3-phosphate from glycerol
Step 1 of 1: glycerol kinase (EC 2.7.1.30). Genes: glpK (SAMN05421842_1352, A0A1I1RK74)
  glycerol + ATP = sn-glycerol 3-phosphate + ADP + H(+) [RHEA:21644]
